Mismatch repair - Weissella hellenica
KEGG pathway whe03430
Organism: Weissella hellenica (Prokaryotes > Bacteria > Bacilli > Weissella)
Genes are placed on KEGG's reference pathway by orthology. The organism may not use every step.
Class: Genetic Information Processing > Replication and repair

DNA mismatch repair (MMR) is a highly conserved biological pathway that plays a key role in maintaining genomic stability. MMR corrects DNA mismatches generated during DNA replication, thereby preventing mutations from becoming permanent in dividing cells. MMR also suppresses homologous recombination and was recently shown to play a role in DNA damage signaling. Defects in MMR are associated with genome-wide instability, predisposition to certain types of cancer including HNPCC, resistance to certain chemotherapeutic agents, and abnormalities in meiosis and sterility in mammalian systems. The Escherichia coli MMR pathway has been extensively studied and is well characterized. In E. coli, the mismatch-activated MutS-MutL-ATP complex licenses MutH to incise the nearest unmethylated GATC sequence. UvrD and an exonuclease generate a gap. This gap is filled by pol III and DNA ligase. The GATC sites are then methylated by Dam. Several human MMR proteins have been identified based on their homology to E. coli MMR proteins. These include human homologs of MutS and MutL. Although E. coli MutS and MutL proteins are homodimers, human MutS and MutL homologs are heterodimers. The role of hemimethylated dGATC sites as a signal for strand discrimination is not conserved from E. coli to human. Human MMR is presumed to be nick-directed in vivo, and is thought to discriminate daughter and template strands using a strand-specific nick.

## Genes
- mutS (EFA59_06830): DNA mismatch repair protein MutS [K03555]
- EFA59_05475: endonuclease MutS2 [K07456]
- mutL (EFA59_06825): DNA mismatch repair endonuclease MutL [K03572]
- EFA59_01375: ATP-dependent DNA helicase [K03657; EC 5.6.2.4]
- EFA59_03425: ATP-dependent DNA helicase [K03657; EC 5.6.2.4]
- pcrA (EFA59_04520): DNA helicase PcrA [K03657; EC 5.6.2.4]
- EFA59_06790: exodeoxyribonuclease VII large subunit [K03601; EC 3.1.11.6]
- EFA59_06785: exodeoxyribonuclease VII small subunit [K03602; EC 3.1.11.6]
- recJ (EFA59_03740): single-stranded-DNA-specific exonuclease RecJ [K07462; EC 3.1.-.-]
- ssb (EFA59_01260): single-stranded DNA-binding protein [K03111]
- ssb (EFA59_02575): single-stranded DNA-binding protein [K03111]
- EFA59_04285: hypothetical protein [K03111]
- EFA59_03885: DNA polymerase III subunit alpha [K02337; EC 2.7.7.7]
- EFA59_01780: PolC-type DNA polymerase III [K03763; EC 2.7.7.7]
- dnaN (EFA59_00010): DNA polymerase III subunit beta [K02338; EC 2.7.7.7]
- dnaX (EFA59_08000): DNA polymerase III subunit gamma/tau [K02343; EC 2.7.7.7]
- holA (EFA59_05530): DNA polymerase III subunit delta [K02340; EC 2.7.7.7]
- holB (EFA59_07970): DNA polymerase III subunit delta' [K02341; EC 2.7.7.7]
- EFA59_02335: exonuclease [K02342; EC 2.7.7.7]
- ligA (EFA59_04515): NAD-dependent DNA ligase LigA [K01972; EC 6.5.1.2]
